Peptidoglycan biosynthesis - Candidatus Chlamydia sanziniae
KEGG pathway csaz00550
Organism: Candidatus Chlamydia sanziniae (Prokaryotes > Bacteria > Chlamydiota > Chlamydia)
Projected from a reference pathway through KEGG orthologs, so not all of it need apply to this organism.
Class: Metabolism > Glycan biosynthesis and metabolism

Reactions:
- UDP-N-acetyl-alpha-D-glucosamine => UDP-N-acetyl-3-(1-carboxyvinyl)-D-glucosamine. Phosphoenolpyruvate + UDP-N-acetyl-alpha-D-glucosamine <=> UDP-N-acetyl-3-(1-carboxyvinyl)-D-glucosamine + Orthophosphate (R00660, EC 2.5.1.7). Catalysed by UDP-N-acetylglucosamine 1-carboxyvinyltransferase: Cs308_0198.
- UDP-N-acetyl-3-(1-carboxyvinyl)-D-glucosamine => UDP-N-acetylmuramate. UDP-N-acetylmuramate + NAD+ <=> UDP-N-acetyl-3-(1-carboxyvinyl)-D-glucosamine + NADH + H+ (R03191, EC 1.3.1.98). Catalysed by UDP-N-acetylmuramate dehydrogenase: Cs308_0607.
- UDP-N-acetylmuramate => UDP-N-acetylmuramoyl-L-alanine. ATP + UDP-N-acetylmuramate + L-Alanine <=> ADP + Orthophosphate + UDP-N-acetylmuramoyl-L-alanine (R03193, EC 6.3.2.8). Catalysed by UDP-N-acetylmuramate--alanine ligase: Cs308_0534.
- UDP-N-acetylmuramoyl-L-alanine => UDP-N-acetylmuramoyl-L-alanyl-D-glutamate. ATP + UDP-N-acetylmuramoyl-L-alanine + D-Glutamate <=> ADP + Orthophosphate + UDP-N-acetylmuramoyl-L-alanyl-D-glutamate (R02783, EC 6.3.2.9). Catalysed by UDP-N-acetylmuramoylalanine--D-glutamate ligase: Cs308_0530.
- UDP-N-acetylmuramoyl-L-alanyl-gamma-D-glutamyl-L-lysine + D-Alanyl-D-alanine => UDPMurNAc(oyl-L-Ala-D-gamma-Glu-L-Lys-D-Ala-D-Ala). ATP + UDP-N-acetylmuramoyl-L-alanyl-gamma-D-glutamyl-L-lysine + D-Alanyl-D-alanine <=> ADP + Orthophosphate + UDPMurNAc(oyl-L-Ala-D-gamma-Glu-L-Lys-D-Ala-D-Ala) (R04573, EC 6.3.2.10). Catalysed by UDP-N-acetylmuramoyl-tripeptide--D-alanyl-D-alanine ligase: Cs308_0528.
- UDPMurNAc(oyl-L-Ala-D-gamma-Glu-L-Lys-D-Ala-D-Ala) + di-trans,poly-cis-Undecaprenyl phosphate => MurAc(oyl-L-Ala-D-gamma-Glu-L-Lys-D-Ala-D-Ala)-diphospho-undecaprenol. UDPMurNAc(oyl-L-Ala-D-gamma-Glu-L-Lys-D-Ala-D-Ala) + di-trans,poly-cis-Undecaprenyl phosphate <=> UMP + MurAc(oyl-L-Ala-D-gamma-Glu-L-Lys-D-Ala-D-Ala)-diphospho-undecaprenol (R05629, EC 2.7.8.13). Catalysed by phospho-N-acetylmuramoyl-pentapeptide-transferase: Cs308_0529.
- MurAc(oyl-L-Ala-D-gamma-Glu-L-Lys-D-Ala-D-Ala)-diphospho-undecaprenol => Undecaprenyl-diphospho-N-acetylmuramoyl-(N-acetylglucosamine)-L-alanyl-gamma-D-glutamyl-L-lysyl-D-alanyl-D-alanine. MurAc(oyl-L-Ala-D-gamma-Glu-L-Lys-D-Ala-D-Ala)-diphospho-undecaprenol + UDP-N-acetyl-alpha-D-glucosamine <=> Undecaprenyl-diphospho-N-acetylmuramoyl-(N-acetylglucosamine)-L-alanyl-gamma-D-glutamyl-L-lysyl-D-alanyl-D-alanine + UDP (R05662, EC 2.4.1.227). Catalysed by UDP-N-acetylglucosamine--N-acetylmuramyl-(pentapeptide) pyrophosphoryl-undecaprenol N-acetylglucosamine transferase: Cs308_0533.
- UDP-N-acetylmuramoyl-L-alanyl-D-glutamate => UDP-N-acetylmuramoyl-L-alanyl-gamma-D-glutamyl-meso-2,6-diaminopimelate. ATP + UDP-N-acetylmuramoyl-L-alanyl-D-glutamate + meso-2,6-Diaminoheptanedioate <=> ADP + Orthophosphate + UDP-N-acetylmuramoyl-L-alanyl-gamma-D-glutamyl-meso-2,6-diaminopimelate (R02788, EC 6.3.2.13). Catalysed by UDP-N-acetylmuramoyl-L-alanyl-D-glutamate--2,6-diaminopimelate ligase: Cs308_0980.
- UDP-N-acetylmuramoyl-L-alanyl-gamma-D-glutamyl-meso-2,6-diaminopimelate + D-Alanyl-D-alanine => UDP-N-acetylmuramoyl-L-alanyl-D-glutamyl-6-carboxy-L-lysyl-D-alanyl-D-alanine. ATP + UDP-N-acetylmuramoyl-L-alanyl-gamma-D-glutamyl-meso-2,6-diaminopimelate + D-Alanyl-D-alanine <=> ADP + Orthophosphate + UDP-N-acetylmuramoyl-L-alanyl-D-glutamyl-6-carboxy-L-lysyl-D-alanyl-D-alanine (R04617, EC 6.3.2.10). Catalysed by UDP-N-acetylmuramoyl-tripeptide--D-alanyl-D-alanine ligase: Cs308_0528.
- UDP-N-acetylmuramoyl-L-alanyl-D-glutamyl-6-carboxy-L-lysyl-D-alanyl-D-alanine + di-trans,poly-cis-Undecaprenyl phosphate => Undecaprenyl-diphospho-N-acetylmuramoyl-L-alanyl-D-glutamyl-meso-2,6-diaminopimeloyl-D-alanyl-D-alanine. UDP-N-acetylmuramoyl-L-alanyl-D-glutamyl-6-carboxy-L-lysyl-D-alanyl-D-alanine + di-trans,poly-cis-Undecaprenyl phosphate <=> UMP + Undecaprenyl-diphospho-N-acetylmuramoyl-L-alanyl-D-glutamyl-meso-2,6-diaminopimeloyl-D-alanyl-D-alanine (R05630, EC 2.7.8.13). Catalysed by phospho-N-acetylmuramoyl-pentapeptide-transferase: Cs308_0529.
- Undecaprenyl-diphospho-N-acetylmuramoyl-L-alanyl-D-glutamyl-meso-2,6-diaminopimeloyl-D-alanyl-D-alanine => Undecaprenyl-diphospho-N-acetylmuramoyl-(N-acetylglucosamine)-L-alanyl-D-glutamyl-meso-2,6-diaminopimeloyl-D-alanyl-D-alanine. Undecaprenyl-diphospho-N-acetylmuramoyl-L-alanyl-D-glutamyl-meso-2,6-diaminopimeloyl-D-alanyl-D-alanine + UDP-N-acetyl-alpha-D-glucosamine <=> Undecaprenyl-diphospho-N-acetylmuramoyl-(N-acetylglucosamine)-L-alanyl-D-glutamyl-meso-2,6-diaminopimeloyl-D-alanyl-D-alanine + UDP (R05032, EC 2.4.1.227). Catalysed by UDP-N-acetylglucosamine--N-acetylmuramyl-(pentapeptide) pyrophosphoryl-undecaprenol N-acetylglucosamine transferase: Cs308_0533.
- UDP-N-acetyl-3-(1-carboxyvinyl)-D-glucosamine => UDP-N-acetylmuramate. UDP-N-acetylmuramate + NADP+ <=> UDP-N-acetyl-3-(1-carboxyvinyl)-D-glucosamine + NADPH + H+ (R03192, EC 1.3.1.98). Catalysed by UDP-N-acetylmuramate dehydrogenase: Cs308_0607.
- D-Alanine <=> D-Alanyl-D-alanine. ATP + 2 D-Alanine <=> ADP + Orthophosphate + D-Alanyl-D-alanine (R01150, EC 6.3.2.4). Catalysed by D-alanine-D-alanine ligase: Cs308_0534.
- trans,trans-Farnesyl diphosphate => di-trans,poly-cis-Undecaprenyl diphosphate. trans,trans-Farnesyl diphosphate + 8 Isopentenyl diphosphate <=> di-trans,poly-cis-Undecaprenyl diphosphate + 8 Diphosphate (R06447, EC 2.5.1.31). Catalysed by undecaprenyl diphosphate synthase: Cs308_0193.

Other genes on the map:
- Cs308_0981: cell division protein FtsI (penicillin-binding protein 3) [K03587; EC 3.4.16.4]
- Cs308_0532: peptidoglycan glycosyltransferase [K03588; EC 2.4.99.28]
- Cs308_0492: peptidoglycan glycosyltransferase [K05837; EC 2.4.99.28]
- Cs308_0303: serine-type D-Ala-D-Ala carboxypeptidase (penicillin-binding protein 5/6) [K07258; EC 3.4.16.4]
